Organism: Mesorhizobium zhangyense. Proteins placed by automatic annotation (unreviewed entries).

Sub-pathway: UDP-N-acetyl-alpha-D-glucosamine from N-acetyl-alpha-D-glucosamine 1-phosphate
Step 1 of 1: UDP-N-acetylglucosamine diphosphorylase (EC 2.7.7.23); glucosamine-1-phosphate N-acetyltransferase (EC 2.3.1.157). Genes: glmU (G6N74_02440, A0A7C9R4M9)
  N-acetyl-alpha-D-glucosamine 1-phosphate + UTP + H(+) = UDP-N-acetyl-alpha-D-glucosamine + diphosphate [RHEA:13509]
  alpha-D-glucosamine 1-phosphate + acetyl-CoA = N-acetyl-alpha-D-glucosamine 1-phosphate + CoA + H(+) [RHEA:13725]

Pathway: UDP-N-acetyl-alpha-D-glucosamine biosynthesis (nucleotide-sugar biosynthesis) in Mesorhizobium zhangyense.
